Organism: Cairina moschata. Proteins placed by automatic annotation (unreviewed entries).

Member: aldose 1-epimerase (EC 5.1.3.3). Genes: ENSCMMG00000014694.1 (A0A8C3GNX4)
  alpha-D-glucose = beta-D-glucose [RHEA:10264]
  alpha-D-galactose = beta-D-galactose [RHEA:28675]
Member: hexokinase (EC 2.7.1.1); glucokinase (EC 2.7.1.2). Genes: ENSCMMG00000013490.1 (A0A8C3CIY4), ENSCMMG00000013551.1 (A0A8C3CJ62)
  D-glucose + ATP = D-glucose 6-phosphate + ADP + H(+) [RHEA:17825]
  a D-hexose + ATP = a D-hexose 6-phosphate + ADP + H(+) [RHEA:22740]
Member: hexokinase (EC 2.7.1.1); glucokinase (EC 2.7.1.2). Genes: ENSCMMG00000013095.1 (A0A8C3CHF9), ENSCMMG00000015360.1 (A0A8C3CSG0)
  D-glucose + ATP = D-glucose 6-phosphate + ADP + H(+) [RHEA:17825]
  a D-hexose + ATP = a D-hexose 6-phosphate + ADP + H(+) [RHEA:22740]
  D-fructose + ATP = D-fructose 6-phosphate + ADP + H(+) [RHEA:16125]
Member: hexokinase (EC 2.7.1.1); glucokinase (EC 2.7.1.2). Genes: ENSCMMG00000010552.1 (A0A8C3C7B7)
  D-glucose + ATP = D-glucose 6-phosphate + ADP + H(+) [RHEA:17825]
  a D-hexose + ATP = a D-hexose 6-phosphate + ADP + H(+) [RHEA:22740]
  D-fructose + ATP = D-fructose 6-phosphate + ADP + H(+) [RHEA:16125]
  D-mannose + ATP = D-mannose 6-phosphate + ADP + H(+) [RHEA:11028]

Pathway: hexose metabolism (carbohydrate metabolism) in Cairina moschata.
